# Phosphotransferase system (PTS) - Corynebacterium wankanglinii
KEGG pathway cwk02060
Organism: Corynebacterium wankanglinii (Prokaryotes > Bacteria > Actinomycetota > Corynebacterium)
The steps and any description are KEGG's general ones. This genome's genes are matched to them by orthology.
Class: Environmental Information Processing > Membrane transport

Genes:
* IA203_07415: HPr family phosphocarrier protein [K02784]
